Organism: Peribacillus loiseleuriae. Proteins placed by automatic annotation (unreviewed entries).

Sub-pathway: 2-hydroxy-3-oxobutyl phosphate from D-ribulose 5-phosphate
Step 1 of 1: 3,4-dihydroxy-2-butanone-4-phosphate synthase (EC 4.1.99.12). Genes: ribB (AC625_02805, A0A0K9GPJ2)
  D-ribulose 5-phosphate = (2S)-2-hydroxy-3-oxobutyl phosphate + formate + H(+) [RHEA:18457]

Sub-pathway: 5-amino-6-(D-ribitylamino)uracil from GTP
Step 1 of 4: GTP cyclohydrolase II (EC 3.5.4.25). Genes: AC625_20880 (A0A0K9GY79)
  GTP + 4 H2O = 2,5-diamino-6-hydroxy-4-(5-phosphoribosylamino)-pyrimidine + formate + 2 phosphate + 3 H(+) [RHEA:23704]
Step 2 of 4: diaminohydroxyphosphoribosylaminopyrimidine deaminase (EC 3.5.4.26); 5-amino-6-(5-phosphoribosylamino)uracil reductase (EC 1.1.1.193). Genes: AC625_20875 (A0A0K9H0Q6)
  2,5-diamino-6-hydroxy-4-(5-phosphoribosylamino)-pyrimidine + H2O + H(+) = 5-amino-6-(5-phospho-D-ribosylamino)uracil + NH4(+) [RHEA:21868]
  5-amino-6-(5-phospho-D-ribitylamino)uracil + NADP(+) = 5-amino-6-(5-phospho-D-ribosylamino)uracil + NADPH + H(+) [RHEA:17845]

Sub-pathway: riboflavin from 2-hydroxy-3-oxobutyl phosphate and 5-amino-6-(D-ribitylamino)uracil
Step 1 of 2: 6,7-dimethyl-8-ribityllumazine synthase (EC 2.5.1.78). Genes: ribH (AC625_02810, A0A0K9GPR6)
  (2S)-2-hydroxy-3-oxobutyl phosphate + 5-amino-6-(D-ribitylamino)uracil = 6,7-dimethyl-8-(1-D-ribityl)lumazine + phosphate + 2 H2O + H(+) [RHEA:26152]

Pathway: riboflavin biosynthesis (cofactor biosynthesis) in Peribacillus loiseleuriae.
